AGORA2 Dorea longicatena ERR1022383: Nucleotide interconversion
Organism: Dorea longicatena ERR1022383
54 reactions and 145 genes.

1. 2,3-Cyclic UMP 3-nucleotidohydrolase, EC 3.1.4.16
   2,3-cyclic UMP(1-) + H2O => 3-UMP(2-) + H+  (cytosol)
   Genes: ERR1022383.contigs.RAST.CDS.10559

2. 2,3-Cyclic CMP 3-nucleotidohydrolase, EC 3.1.4.16
   2,3-Cyclic CMP + H2O => 3-cmp + H+  (cytosol)
   Genes: ERR1022383.contigs.RAST.CDS.10559

3. 2,3-Cyclic AMP 3-nucleotidohydrolase, EC 3.1.4.16
   2,3-Cyclic AMP + H2O => 3-AMP(2-) + H+  (cytosol)
   Genes: ERR1022383.contigs.RAST.CDS.10559

4. 2,3-Cyclic GMP 3-nucleotidohydrolase, EC 3.1.4.16
   2,3-Cyclic GMP + H2O => 3-GMP + H+  (cytosol)
   Genes: ERR1022383.contigs.RAST.CDS.10559

5. Adenylate Kinase, EC 2.7.4.3
   AMP + ATP <=> 2 ADP  (cytosol)
   Genes: ERR1022383.contigs.RAST.CDS.5813 or ERR1022383.contigs.RAST.CDS.387 or ERR1022383.contigs.RAST.CDS.16396 or ERR1022383.contigs.RAST.CDS.10008 or ERR1022383.contigs.RAST.CDS.3328

6. Adenylate Cyclase, EC 4.6.1.1
   ATP => 3,5-cyclic AMP(1-) + Diphosphate  (cytosol)
   Genes: (ERR1022383.contigs.RAST.CDS.15019 or ERR1022383.contigs.RAST.CDS.1662) or (ERR1022383.contigs.RAST.CDS.15019 or ERR1022383.contigs.RAST.CDS.1662)

7. ADPribose Diphosphatase, EC 3.6.1.13
   ADPribose + H2O => AMP + 2 H+ + alpha-D-Ribose 5-phosphate  (cytosol)
   Genes: ERR1022383.contigs.RAST.CDS.13464 or ERR1022383.contigs.RAST.CDS.3275 or ERR1022383.contigs.RAST.CDS.7848 or ERR1022383.contigs.RAST.CDS.8985 or ERR1022383.contigs.RAST.CDS.9917 or ERR1022383.contigs.RAST.CDS.14821 or ERR1022383.contigs.RAST.CDS.13062 or ERR1022383.contigs.RAST.CDS.544

8. Adenylosuccinate Synthase, EC 6.3.4.4
   L-aspartate + GTP + IMP => N6-(1,2-Dicarboxyethyl)-AMP + GDP + 2 H+ + phosphate  (cytosol)
   Genes: ERR1022383.contigs.RAST.CDS.5155 or ERR1022383.contigs.RAST.CDS.9775 or ERR1022383.contigs.RAST.CDS.3590 or ERR1022383.contigs.RAST.CDS.4571 or ERR1022383.contigs.RAST.CDS.195 or ERR1022383.contigs.RAST.CDS.13886

9. AMP nucleosidase, EC 3.2.2.4
   AMP + H2O => Adenine + alpha-D-Ribose 5-phosphate  (cytosol)
   Genes: ERR1022383.contigs.RAST.CDS.15323

10. Purine-Nucleoside Phosphorylase (Adenosine), EC 2.4.2.1
   Adenosine + phosphate <=> Adenine + alpha-D-Ribose 1-phosphate  (cytosol)
   Genes: ERR1022383.contigs.RAST.CDS.4664 or ERR1022383.contigs.RAST.CDS.9520 or ERR1022383.contigs.RAST.CDS.6155 or ERR1022383.contigs.RAST.CDS.12997 or ERR1022383.contigs.RAST.CDS.12885 or ERR1022383.contigs.RAST.CDS.15961 or ERR1022383.contigs.RAST.CDS.4658

11. Purine-Nucleoside Phosphorylase (Xanthosine), EC 2.4.2.-, 2.4.2.1
   phosphate + xanthosine <=> alpha-D-Ribose 1-phosphate + Xanthine  (cytosol)
   Genes: ERR1022383.contigs.RAST.CDS.9520 or ERR1022383.contigs.RAST.CDS.4664 or ERR1022383.contigs.RAST.CDS.15961 or ERR1022383.contigs.RAST.CDS.4658 or ERR1022383.contigs.RAST.CDS.12885 or ERR1022383.contigs.RAST.CDS.12997 or ERR1022383.contigs.RAST.CDS.6155

12. Ap4A hydrolase, EC 3.6.1.41
   P(1),P(4)-bis(5-adenosyl) tetraphosphate(4-) + H2O => 2 ADP + 2 H+  (cytosol)
   Genes: ERR1022383.contigs.RAST.CDS.14637

13. 3, 5-Bisphosphate Nucleotidase, EC 3.1.3.7, 3.1.3.97
   H2O + adenosine 3,5-bismonophosphate(4-) => AMP + phosphate  (cytosol)
   Genes: ERR1022383.contigs.RAST.CDS.8072

14. ATPcytidine 5-Phosphotransferase, EC 2.7.1.213, 2.7.1.48
   ATP + Cytidine => ADP + CMP + H+  (cytosol)
   Genes: ERR1022383.contigs.RAST.CDS.11686 or (ERR1022383.contigs.RAST.CDS.15592 or ERR1022383.contigs.RAST.CDS.16255 or ERR1022383.contigs.RAST.CDS.5318 or ERR1022383.contigs.RAST.CDS.6110 or ERR1022383.contigs.RAST.CDS.11382 or ERR1022383.contigs.RAST.CDS.6137 or ERR1022383.contigs.RAST.CDS.13907)

15. cytidine kinase (GTP), EC 2.7.1.213, 2.7.1.48
   Cytidine + GTP => CMP + GDP + H+  (cytosol)
   Genes: ERR1022383.contigs.RAST.CDS.11686 or (ERR1022383.contigs.RAST.CDS.6137 or ERR1022383.contigs.RAST.CDS.13907 or ERR1022383.contigs.RAST.CDS.6110 or ERR1022383.contigs.RAST.CDS.11382 or ERR1022383.contigs.RAST.CDS.5318 or ERR1022383.contigs.RAST.CDS.16255 or ERR1022383.contigs.RAST.CDS.15592)

16. ITPcytidine 5-phosphotransferase, EC 2.7.4.14
   Cytidine + ITP(3-) => CMP + H+ + IDP(3-)  (cytosol)
   Genes: ERR1022383.contigs.RAST.CDS.14067 or ERR1022383.contigs.RAST.CDS.3521 or ERR1022383.contigs.RAST.CDS.11624 or ERR1022383.contigs.RAST.CDS.1725 or ERR1022383.contigs.RAST.CDS.7600 or ERR1022383.contigs.RAST.CDS.2003 or ERR1022383.contigs.RAST.CDS.2560 or ERR1022383.contigs.RAST.CDS.7986 or ERR1022383.contigs.RAST.CDS.6411 or ERR1022383.contigs.RAST.CDS.13116 or ERR1022383.contigs.RAST.CDS.13469 or ERR1022383.contigs.RAST.CDS.11168 or ERR1022383.contigs.RAST.CDS.13830 or ERR1022383.contigs.RAST.CDS.4505 or ERR1022383.contigs.RAST.CDS.4058 or ERR1022383.contigs.RAST.CDS.11330 or ERR1022383.contigs.RAST.CDS.448 or ERR1022383.contigs.RAST.CDS.5685 or ERR1022383.contigs.RAST.CDS.7560 or ERR1022383.contigs.RAST.CDS.4591 or ERR1022383.contigs.RAST.CDS.12993 or ERR1022383.contigs.RAST.CDS.86 or ERR1022383.contigs.RAST.CDS.13442 or ERR1022383.contigs.RAST.CDS.1491 or ERR1022383.contigs.RAST.CDS.6070 or ERR1022383.contigs.RAST.CDS.6725 or ERR1022383.contigs.RAST.CDS.24 or ERR1022383.contigs.RAST.CDS.12048 or ERR1022383.contigs.RAST.CDS.14149

17. Cytidylate Kinase (CMP), EC 2.7.4.14, 2.7.4.25
   ATP + CMP <=> ADP + CDP  (cytosol)
   Genes: ERR1022383.contigs.RAST.CDS.13469 or ERR1022383.contigs.RAST.CDS.2560 or ERR1022383.contigs.RAST.CDS.7986 or ERR1022383.contigs.RAST.CDS.6411 or ERR1022383.contigs.RAST.CDS.13116 or ERR1022383.contigs.RAST.CDS.13830 or ERR1022383.contigs.RAST.CDS.4505 or ERR1022383.contigs.RAST.CDS.11168 or ERR1022383.contigs.RAST.CDS.11624 or ERR1022383.contigs.RAST.CDS.1725 or ERR1022383.contigs.RAST.CDS.14067 or ERR1022383.contigs.RAST.CDS.3521 or ERR1022383.contigs.RAST.CDS.2003 or ERR1022383.contigs.RAST.CDS.7600 or ERR1022383.contigs.RAST.CDS.86 or ERR1022383.contigs.RAST.CDS.13442 or ERR1022383.contigs.RAST.CDS.14149 or ERR1022383.contigs.RAST.CDS.12048 or ERR1022383.contigs.RAST.CDS.1491 or ERR1022383.contigs.RAST.CDS.6725 or ERR1022383.contigs.RAST.CDS.24 or ERR1022383.contigs.RAST.CDS.6070 or ERR1022383.contigs.RAST.CDS.5685 or ERR1022383.contigs.RAST.CDS.448 or ERR1022383.contigs.RAST.CDS.11330 or ERR1022383.contigs.RAST.CDS.4058 or ERR1022383.contigs.RAST.CDS.12993 or ERR1022383.contigs.RAST.CDS.4591 or ERR1022383.contigs.RAST.CDS.7560

18. Cytidylate Kinase (dCMP), EC 2.7.4.13, 2.7.4.14, 2.7.4.25
   ATP + dCMP <=> ADP + dCDP  (cytosol)
   Genes: ERR1022383.contigs.RAST.CDS.11168 or ERR1022383.contigs.RAST.CDS.4505 or ERR1022383.contigs.RAST.CDS.13830 or ERR1022383.contigs.RAST.CDS.13116 or ERR1022383.contigs.RAST.CDS.6411 or ERR1022383.contigs.RAST.CDS.7986 or ERR1022383.contigs.RAST.CDS.2560 or ERR1022383.contigs.RAST.CDS.13469 or ERR1022383.contigs.RAST.CDS.7600 or ERR1022383.contigs.RAST.CDS.2003 or ERR1022383.contigs.RAST.CDS.3521 or ERR1022383.contigs.RAST.CDS.14067 or ERR1022383.contigs.RAST.CDS.1725 or ERR1022383.contigs.RAST.CDS.11624 or ERR1022383.contigs.RAST.CDS.6070 or ERR1022383.contigs.RAST.CDS.6725 or ERR1022383.contigs.RAST.CDS.24 or ERR1022383.contigs.RAST.CDS.1491 or ERR1022383.contigs.RAST.CDS.12048 or ERR1022383.contigs.RAST.CDS.14149 or ERR1022383.contigs.RAST.CDS.13442 or ERR1022383.contigs.RAST.CDS.86 or ERR1022383.contigs.RAST.CDS.4591 or ERR1022383.contigs.RAST.CDS.7560 or ERR1022383.contigs.RAST.CDS.12993 or ERR1022383.contigs.RAST.CDS.4058 or ERR1022383.contigs.RAST.CDS.11330 or ERR1022383.contigs.RAST.CDS.5685 or ERR1022383.contigs.RAST.CDS.448

19. Deoxyguanylate Kinase (dGMP:ATP), EC 2.7.4.12, 2.7.4.13, 2.7.4.8
   ATP + dGMP <=> ADP + dGDP  (cytosol)
   Genes: ERR1022383.contigs.RAST.CDS.6178 or ERR1022383.contigs.RAST.CDS.13365 or ERR1022383.contigs.RAST.CDS.277 or ERR1022383.contigs.RAST.CDS.5531 or ERR1022383.contigs.RAST.CDS.5012 or ERR1022383.contigs.RAST.CDS.10980 or ERR1022383.contigs.RAST.CDS.13185 or ERR1022383.contigs.RAST.CDS.11459 or ERR1022383.contigs.RAST.CDS.11160 or ERR1022383.contigs.RAST.CDS.5357

20. Deoxyuridine Kinase (ATP:Deoxyuridine), EC 2.7.1.145, 2.7.1.21
   ATP + Deoxyuridine => ADP + dUMP + H+  (cytosol)
   Genes: ERR1022383.contigs.RAST.CDS.2780

21. Thymidylate Synthase, EC 2.1.1.45
   dUMP + 5,10-Methylenetetrahydrofolate => 7,8-Dihydrofolate + dTMP  (cytosol)
   Genes: ERR1022383.contigs.RAST.CDS.13429 or ERR1022383.contigs.RAST.CDS.11247 or ERR1022383.contigs.RAST.CDS.7672 or ERR1022383.contigs.RAST.CDS.5150 or ERR1022383.contigs.RAST.CDS.2098 or ERR1022383.contigs.RAST.CDS.7549

22. DTMP Kinase, EC 2.7.4.12, 2.7.4.13, 2.7.4.9
   ATP + dTMP => ADP + dTDP  (cytosol)
   Genes: ERR1022383.contigs.RAST.CDS.10965

23. Nucleoside-Diphosphate Kinase (ATP:dTDP), EC 2.7.4.6
   ATP + dTDP <=> ADP + dTTP  (cytosol)

24. Deoxyuridine Phosphorylase, EC 2.4.2.1, 2.4.2.2, 2.4.2.3, 2.4.2.4
   Deoxyuridine + phosphate <=> 2-Deoxy-D-ribose 1-phosphate + uracil  (cytosol)
   Genes: ERR1022383.contigs.RAST.CDS.12997 or ERR1022383.contigs.RAST.CDS.6155 or ERR1022383.contigs.RAST.CDS.4658 or ERR1022383.contigs.RAST.CDS.15961 or ERR1022383.contigs.RAST.CDS.12885 or ERR1022383.contigs.RAST.CDS.9520 or ERR1022383.contigs.RAST.CDS.4664

25. IMP Dehydrogenase, EC 1.1.1.205
   H2O + IMP + NAD+ => H+ + NADH + Xanthosine 5-phosphate  (cytosol)
   Genes: ERR1022383.contigs.RAST.CDS.11521 or ERR1022383.contigs.RAST.CDS.11722 or ERR1022383.contigs.RAST.CDS.7875 or ERR1022383.contigs.RAST.CDS.13879 or ERR1022383.contigs.RAST.CDS.7286 or ERR1022383.contigs.RAST.CDS.8721 or ERR1022383.contigs.RAST.CDS.6592

26. GMP Synthase, EC 6.3.5.2
   ATP + L-glutamine + H2O + Xanthosine 5-phosphate => AMP + L-glutamate + GMP + 2 H+ + Diphosphate  (cytosol)
   Genes: ERR1022383.contigs.RAST.CDS.15012 or ERR1022383.contigs.RAST.CDS.3877 or ERR1022383.contigs.RAST.CDS.6961 or ERR1022383.contigs.RAST.CDS.10089 or ERR1022383.contigs.RAST.CDS.16346 or ERR1022383.contigs.RAST.CDS.16345 or ERR1022383.contigs.RAST.CDS.11204 or ERR1022383.contigs.RAST.CDS.7425

27. Guanylate Kinase (GMP:ATP), EC 2.7.4.8
   ATP + GMP <=> ADP + GDP  (cytosol)
   Genes: ERR1022383.contigs.RAST.CDS.13185 or ERR1022383.contigs.RAST.CDS.11459 or ERR1022383.contigs.RAST.CDS.5357 or ERR1022383.contigs.RAST.CDS.11160 or ERR1022383.contigs.RAST.CDS.6178 or ERR1022383.contigs.RAST.CDS.13365 or ERR1022383.contigs.RAST.CDS.277 or ERR1022383.contigs.RAST.CDS.5531 or ERR1022383.contigs.RAST.CDS.10980 or ERR1022383.contigs.RAST.CDS.5012

28. guanylate kinase (GMPdATP), EC 2.7.4.8
   dATP + GMP <=> dADP + GDP  (cytosol)
   Genes: ERR1022383.contigs.RAST.CDS.5531 or ERR1022383.contigs.RAST.CDS.10980 or ERR1022383.contigs.RAST.CDS.5012 or ERR1022383.contigs.RAST.CDS.6178 or ERR1022383.contigs.RAST.CDS.277 or ERR1022383.contigs.RAST.CDS.13365 or ERR1022383.contigs.RAST.CDS.11459 or ERR1022383.contigs.RAST.CDS.11160 or ERR1022383.contigs.RAST.CDS.5357 or ERR1022383.contigs.RAST.CDS.13185

29. ATP:AMP Phosphotransferase Ec:2.7.4.11
   ATP + dAMP(2-) <=> ADP + dADP  (cytosol)
   Genes: ERR1022383.contigs.RAST.CDS.5813 or ERR1022383.contigs.RAST.CDS.387 or ERR1022383.contigs.RAST.CDS.16396 or ERR1022383.contigs.RAST.CDS.10008 or ERR1022383.contigs.RAST.CDS.3328

30. 5-Nucleotidase (GMP), EC 3.1.3.5
   GMP + H2O => Guanosine + phosphate  (cytosol)
   Genes: ERR1022383.contigs.RAST.CDS.10502 or ERR1022383.contigs.RAST.CDS.9784 or ERR1022383.contigs.RAST.CDS.11843 or ERR1022383.contigs.RAST.CDS.4715 or ERR1022383.contigs.RAST.CDS.10559 or ERR1022383.contigs.RAST.CDS.11788 or ERR1022383.contigs.RAST.CDS.16037 or ERR1022383.contigs.RAST.CDS.4511 or ERR1022383.contigs.RAST.CDS.441 or ERR1022383.contigs.RAST.CDS.9368 or ERR1022383.contigs.RAST.CDS.16038

31. Guanosine ribohydrolase, EC 3.2.2.1
   Guanosine + H2O => Guanine + D-ribose  (cytosol)
   Genes: ERR1022383.contigs.RAST.CDS.10250

32. 5-Nucleotidase (XMP), EC 3.1.3.5
   H2O + Xanthosine 5-phosphate => phosphate + xanthosine  (cytosol)
   Genes: ERR1022383.contigs.RAST.CDS.16038 or ERR1022383.contigs.RAST.CDS.9368 or ERR1022383.contigs.RAST.CDS.441 or ERR1022383.contigs.RAST.CDS.11788 or ERR1022383.contigs.RAST.CDS.4511 or ERR1022383.contigs.RAST.CDS.16037 or ERR1022383.contigs.RAST.CDS.9784 or ERR1022383.contigs.RAST.CDS.10502 or ERR1022383.contigs.RAST.CDS.10559 or ERR1022383.contigs.RAST.CDS.4715 or ERR1022383.contigs.RAST.CDS.11843

33. Xanthosine hydrolase, EC 3.2.2.8
   H2O + xanthosine => D-ribose + Xanthine  (cytosol)
   Genes: ERR1022383.contigs.RAST.CDS.10250

34. Inosine hydrolase, EC 3.2.2.8
   H2O + Inosine => Hypoxanthine + D-ribose  (cytosol)
   Genes: ERR1022383.contigs.RAST.CDS.10250

35. hypoxanthine dehydrogenase, EC 1.17.1.4
   H2O + Hypoxanthine + NAD+ => H+ + NADH + Xanthine  (cytosol)
   Genes: (ERR1022383.contigs.RAST.CDS.1171 or ERR1022383.contigs.RAST.CDS.7842 or ERR1022383.contigs.RAST.CDS.7711) or (ERR1022383.contigs.RAST.CDS.7840 or ERR1022383.contigs.RAST.CDS.6145 or ERR1022383.contigs.RAST.CDS.5272 or ERR1022383.contigs.RAST.CDS.1172) or (ERR1022383.contigs.RAST.CDS.6146 or ERR1022383.contigs.RAST.CDS.1173 or ERR1022383.contigs.RAST.CDS.7841)

36. Nucleoside-Diphosphate Kinase (ATP:GDP), EC 2.7.4.6
   ATP + GDP <=> ADP + GTP  (cytosol)

37. Nucleoside-Diphosphate Kinase (ATP:UDP), EC 2.7.4.6
   ATP + UDP <=> ADP + UTP  (cytosol)

38. CTP Synthase (NH3), EC 6.3.4.2
   ATP + Ammonium + UTP => ADP + CTP + 2 H+ + phosphate  (cytosol)
   Genes: ERR1022383.contigs.RAST.CDS.1911 or ERR1022383.contigs.RAST.CDS.12229 or ERR1022383.contigs.RAST.CDS.1153 or ERR1022383.contigs.RAST.CDS.4912 or ERR1022383.contigs.RAST.CDS.13241

39. ribonucleoside-triphosphate reductase (CTP), EC 1.17.4.2
   CTP + Reduced thioredoxin => dCTP + H2O + Oxidized thioredoxin  (cytosol)
   Genes: ERR1022383.contigs.RAST.CDS.11524 or ERR1022383.contigs.RAST.CDS.937 or ERR1022383.contigs.RAST.CDS.4624 or ERR1022383.contigs.RAST.CDS.908 or ERR1022383.contigs.RAST.CDS.10935 or ERR1022383.contigs.RAST.CDS.7404 or ERR1022383.contigs.RAST.CDS.6483 or ERR1022383.contigs.RAST.CDS.4625

40. UTPcytidine 5-phosphotransferase, EC 2.7.1.48
   Cytidine + UTP => CMP + H+ + UDP  (cytosol)
   Genes: ERR1022383.contigs.RAST.CDS.11686 or (ERR1022383.contigs.RAST.CDS.5318 or ERR1022383.contigs.RAST.CDS.16255 or ERR1022383.contigs.RAST.CDS.15592 or ERR1022383.contigs.RAST.CDS.6137 or ERR1022383.contigs.RAST.CDS.13907 or ERR1022383.contigs.RAST.CDS.6110 or ERR1022383.contigs.RAST.CDS.11382)

41. ribonucleoside-triphosphate reductase (UTP), EC 1.17.4.2
   Reduced thioredoxin + UTP => dUTP + H2O + Oxidized thioredoxin  (cytosol)
   Genes: ERR1022383.contigs.RAST.CDS.937 or ERR1022383.contigs.RAST.CDS.908 or ERR1022383.contigs.RAST.CDS.4624 or ERR1022383.contigs.RAST.CDS.11524 or ERR1022383.contigs.RAST.CDS.4625 or ERR1022383.contigs.RAST.CDS.10935 or ERR1022383.contigs.RAST.CDS.6483 or ERR1022383.contigs.RAST.CDS.7404

42. 5-Nucleotidase (dAMP), EC 3.1.3.5, 3.1.3.89
   dAMP(2-) + H2O => 2-deoxyadenosine + phosphate  (cytosol)
   Genes: ERR1022383.contigs.RAST.CDS.16038 or ERR1022383.contigs.RAST.CDS.9368 or ERR1022383.contigs.RAST.CDS.441 or ERR1022383.contigs.RAST.CDS.4511 or ERR1022383.contigs.RAST.CDS.16037 or ERR1022383.contigs.RAST.CDS.11788 or ERR1022383.contigs.RAST.CDS.10559 or ERR1022383.contigs.RAST.CDS.11843 or ERR1022383.contigs.RAST.CDS.4715 or ERR1022383.contigs.RAST.CDS.9784 or ERR1022383.contigs.RAST.CDS.10502

43. Deoxyadenosine Deaminase, EC 3.5.4.4
   2-deoxyadenosine + H2O + H+ => Deoxyinosine + Ammonium  (cytosol)
   Genes: ERR1022383.contigs.RAST.CDS.8583 or ERR1022383.contigs.RAST.CDS.12996 or ERR1022383.contigs.RAST.CDS.6567

44. 5-Nucleotidase (AMP), EC 3.1.3.5
   AMP + H2O => Adenosine + phosphate  (cytosol)
   Genes: ERR1022383.contigs.RAST.CDS.16038 or ERR1022383.contigs.RAST.CDS.9368 or ERR1022383.contigs.RAST.CDS.441 or ERR1022383.contigs.RAST.CDS.11788 or ERR1022383.contigs.RAST.CDS.4511 or ERR1022383.contigs.RAST.CDS.16037 or ERR1022383.contigs.RAST.CDS.9784 or ERR1022383.contigs.RAST.CDS.10502 or ERR1022383.contigs.RAST.CDS.10559 or ERR1022383.contigs.RAST.CDS.4715 or ERR1022383.contigs.RAST.CDS.11843

45. 5-Nucleotidase (dGMP), EC 3.1.3.5, 3.1.3.89
   dGMP + H2O => Deoxyguanosine + phosphate  (cytosol)
   Genes: ERR1022383.contigs.RAST.CDS.16038 or ERR1022383.contigs.RAST.CDS.9368 or ERR1022383.contigs.RAST.CDS.441 or ERR1022383.contigs.RAST.CDS.11788 or ERR1022383.contigs.RAST.CDS.4511 or ERR1022383.contigs.RAST.CDS.16037 or ERR1022383.contigs.RAST.CDS.9784 or ERR1022383.contigs.RAST.CDS.10502 or ERR1022383.contigs.RAST.CDS.10559 or ERR1022383.contigs.RAST.CDS.11843 or ERR1022383.contigs.RAST.CDS.4715

46. guanosine-3,5-bis(diphosphate) 3-diphosphatase, EC 3.1.7.2
   H2O + Guanosine 3,5-bis(diphosphate) => GDP + Diphosphate  (cytosol)
   Genes: ERR1022383.contigs.RAST.CDS.16557

47. ribonucleoside-triphosphate reductase (ATP), EC 1.17.4.2
   ATP + Reduced thioredoxin => dATP + H2O + Oxidized thioredoxin  (cytosol)
   Genes: ERR1022383.contigs.RAST.CDS.4625 or ERR1022383.contigs.RAST.CDS.6483 or ERR1022383.contigs.RAST.CDS.7404 or ERR1022383.contigs.RAST.CDS.10935 or ERR1022383.contigs.RAST.CDS.908 or ERR1022383.contigs.RAST.CDS.4624 or ERR1022383.contigs.RAST.CDS.937 or ERR1022383.contigs.RAST.CDS.11524

48. ribonucleoside-triphosphate reductase (GTP), EC 1.17.4.2
   GTP + Reduced thioredoxin => dGTP + H2O + Oxidized thioredoxin  (cytosol)
   Genes: ERR1022383.contigs.RAST.CDS.4625 or ERR1022383.contigs.RAST.CDS.6483 or ERR1022383.contigs.RAST.CDS.7404 or ERR1022383.contigs.RAST.CDS.10935 or ERR1022383.contigs.RAST.CDS.4624 or ERR1022383.contigs.RAST.CDS.908 or ERR1022383.contigs.RAST.CDS.937 or ERR1022383.contigs.RAST.CDS.11524

49. Nucleoside triphosphate tripolyhydrolase, EC 3.1.5.1
   dGTP + H2O => Deoxyguanosine + triphosphate(5-)  (cytosol)
   Genes: ERR1022383.contigs.RAST.CDS.16200 or ERR1022383.contigs.RAST.CDS.6105

50. adenylate kinase (Inorganic triphosphate), EC 2.7.4.3
   AMP + triphosphate(5-) <=> ADP + Diphosphate  (cytosol)
   Genes: ERR1022383.contigs.RAST.CDS.387 or ERR1022383.contigs.RAST.CDS.5813 or ERR1022383.contigs.RAST.CDS.16396 or ERR1022383.contigs.RAST.CDS.10008 or ERR1022383.contigs.RAST.CDS.3328

51. Sulfate Adenylyltransferase, EC 2.7.7.4
   ATP + H+ + sulfate => 5-adenylyl sulfate(2-) + Diphosphate  (cytosol)
   Genes: ERR1022383.contigs.RAST.CDS.8069 or ERR1022383.contigs.RAST.CDS.8068

52. Adenylyl-Sulfate Kinase, EC 2.7.1.25
   5-adenylyl sulfate(2-) + ATP => ADP + H+ + Phosphoadenosine phosphosulfate  (cytosol)
   Genes: ERR1022383.contigs.RAST.CDS.8070

53. Thymidine Kinase (ATP:Thymidine), EC 2.7.1.145, 2.7.1.21
   ATP + Thymidine => ADP + dTMP + H+  (cytosol)
   Genes: ERR1022383.contigs.RAST.CDS.2780

54. UMP Kinase, EC 2.7.4.14, 2.7.4.22, 2.7.4.4
   ATP + UMP <=> ADP + UDP  (cytosol)